Protoporphyrin-IX biosynthesis in Didymella exigua CBS 183.55

Class: Porphyrin-containing compound metabolism. Proteins placed by automatic annotation (unreviewed entries).

Sub-pathway: 5-aminolevulinate from glycine
Step 1 of 1: 5-aminolevulinate synthase (EC 2.3.1.37). Genes: M421DRAFT_415896 (A0A6A5RYN1)
  succinyl-CoA + glycine + H(+) = 5-aminolevulinate + CO2 + CoA [RHEA:12921]

Sub-pathway: coproporphyrinogen-III from 5-aminolevulinate
Step 1 of 4: porphobilinogen synthase (EC 4.2.1.24). Genes: M421DRAFT_62422 (A0A6A5RMB1)
  2 5-aminolevulinate = porphobilinogen + 2 H2O + H(+) [RHEA:24064]
Step 2 of 4: hydroxymethylbilane synthase (EC 2.5.1.61). Genes: M421DRAFT_296872 (A0A6A5R9K1)
  4 porphobilinogen + H2O = hydroxymethylbilane + 4 NH4(+) [RHEA:13185]
Step 4 of 4: uroporphyrinogen decarboxylase (EC 4.1.1.37). Genes: M421DRAFT_417174 (A0A6A5RZK2)
  uroporphyrinogen III + 4 H(+) = coproporphyrinogen III + 4 CO2 [RHEA:19865]
  uroporphyrinogen I + 4 H(+) = coproporphyrinogen I + 4 CO2 [RHEA:31239]

Sub-pathway: protoporphyrin-IX from protoporphyrinogen-IX
Step 1 of 1: protoporphyrinogen oxidase (EC 1.3.3.4). Genes: M421DRAFT_104449 (A0A6A5R8G2)
  protoporphyrinogen IX + 3 O2 = protoporphyrin IX + 3 H2O2 [RHEA:25576]

Not placed at a step:
Other members. Genes: M421DRAFT_422537 (A0A6A5RHJ5), M421DRAFT_56012 (A0A6A5RUF6)
